AMP biosynthesis via salvage pathway in Hansschlegelia zhihuaiae

Class: Purine metabolism. Proteins placed by automatic annotation (unreviewed entries).

Sub-pathway: AMP from ADP
Step 1 of 1: adenylate kinase (EC 2.7.4.3). Genes: adk (EK403_02360, A0A4Q0MMH1)
  AMP + ATP = 2 ADP [RHEA:12973]
